D-erythroascorbate biosynthesis in Mytilinidion resinicola

Class: Cofactor biosynthesis. Proteins placed by automatic annotation (unreviewed entries).

Sub-pathway: dehydro-D-arabinono-1,4-lactone from D-arabinose
Step 2 of 2: D-arabinono-1,4-lactone oxidase (EC 1.1.3.37). Genes: BDZ99DRAFT_122224 (A0A6A6Z3Y1)
  D-arabinono-1,4-lactone + O2 = dehydro-D-arabinono-1,4-lactone + H2O2 + H(+) [RHEA:23756]

Not placed at a step:
Other members. Genes: BDZ99DRAFT_490890 (A0A6A6YC10)
